glucosinolate biosynthesis from trihomomethionine

Organism: Zea mays Il14H
Source: MaizeGDB_E2P2_Il14H E2P2 pathway table (computationally predicted pathway/genome database)

Reactions in order:
1. L-trihomomethionine + 2 dioxygen + 2 reduced [NADPH-hemoprotein reductase] => 3 H2O + CO2 + 2 oxidized [NADPH-hemoprotein reductase] + (E)-6-(methylthio)hexanaldoxime (EC 1.14.14; RXNQT-4310)
   no enzyme is linked to this step in the database
2. (E)-6-(methylthio)hexanaldoxime + dioxygen + a reduced [NADPH-hemoprotein reductase] => 1-aci-nitro-6-(methylsulfanyl)hexane + H2O + an oxidized [NADPH-hemoprotein reductase] (RXN-11416)
   no enzyme is linked to this step in the database
3. 1-aci-nitro-6-(methylsulfanyl)hexane + glutathione => (E)-1-(glutathion-S-yl)-N-hydroxy-ω-(methylsulfanyl)hexan-1-imine + H2O (RXN-11424; spontaneous)
4. (E)-1-(glutathion-S-yl)-N-hydroxy-ω-(methylsulfanyl)hexan-1-imine + H2O => (E)-1-(L-cysteinylglycin-S-yl)-N-hydroxy-ω-(methylsulfanyl)hexan-1-imine + L-glutamate (EC 3.4.19.16; RXN-11432)
   enzyme: glucosinolate gamma-glutamyl hydrolase, encoded by Zm00028ab054030, Zm00028ab101700, Zm00028ab212530, Zm00028ab223380
5. (E)-1-(L-cysteinylglycin-S-yl)-N-hydroxy-ω-(methylsulfanyl)hexan-1-imine + H2O => 6-(methylthio)hexyl-thiohydroximate + L-seryl-glycine (EC 4.4.1; RXN-11440)
   no enzyme is linked to this step in the database
6. UDP-α-D-glucose + 6-(methylthio)hexyl-thiohydroximate => H+ + 5-(methylthio)pentyldesulfoglucosinolate + UDP (EC 2.4.1.195; RXNQT-4325)
   no enzyme is linked to this step in the database
7. 5-(methylthio)pentyldesulfoglucosinolate + 3'-phosphoadenylyl-sulfate => adenosine 3',5'-bisphosphate + H+ + 5-(methylthio)pentyl-glucosinolate (EC 2.8.2; RXNQT-4330)
   enzyme: enzyme, encoded by Zm00028ab053800, Zm00028ab053810
8. 5-(methylthio)pentyl-glucosinolate + dioxygen + NADPH + H+ => 5-(methylsulfinyl)pentyl-glucosinolate + H2O + NADP+ (EC 1.14.13.237; RXNQT-4335)
   enzyme: aliphatic glucosinolate S-oxygenase, encoded by Zm00028ab000450, Zm00028ab023050, Zm00028ab023470, Zm00028ab202420, Zm00028ab306280
9. 5-(methylsulfinyl)pentyl-glucosinolate + dioxygen => 4-pentenylglucosinolate + methanesulfonate + H+ (EC 1.14.11; RXNQT-4344)
   no enzyme is linked to this step in the database

Genes (11): Zm00028ab054030, Zm00028ab101700, Zm00028ab212530, Zm00028ab223380, Zm00028ab053800, Zm00028ab053810, Zm00028ab000450, Zm00028ab023050, Zm00028ab023470, Zm00028ab202420, Zm00028ab306280

Identifier: PWYQT-4472
Pathway class: Glucosinolate Biosynthesis
Linked pathways: 7-(methylsulfanyl)-2-oxoheptanoate -> aliphatic glucosinolate biosynthesis, side chain elongation cycle
Evidence in the reference record: experimental
References: PMID 19483696, 20303821, 18799661

Summary (from the reference record of this pathway):
Glucosinolates are nitrogen and sulfur containing secondary metabolites found mainly in the order Capparales, which includes crop plants such as oilseed rape, and the model plant Arabidopsis of the Brassicaceae family. Glucosinolates play an important role in plant defense. They also give the typical sharp taste and odor to many members of the Brassicaceae family such as mustard. Glucosinolates are derived from amino acids including methionine, phenylalanine and tyrosine, or tryptophan and are grouped into aliphatic, aromatic, and indolic glucosinolates, respectively. Most of our knowledge on glucosinolate metabolism came from studies in Arabidopsis. Arabidopsis accumulates over 30 different glucosinolates, of which the majority are aliphatic glucosinolates derived from chain elongated methionine (range from homomethionine to hexahomomethionine) (compare aliphatic glucosinolate biosynthesis, side chain elongation cycle). The profile of these glucosinolates varies a lot among Arabidopsis ecotypes, a result of allelic variation of the genes involved in glucosinolate biosynthesis. The conversion of aldoxime to thiohydroximate in glucosinolate biosynthesis involves the incorporation of reduced sulfur. Cysteine was previously suggested to be the sulfur-donor. Recent evidence indicates, however, glutathione is more likely to be the sulfur-donating molecule [PMID 19483696].
